# Nitrotoluene degradation - Rhodococcus rhodochrous
KEGG pathway rrt00633
Organism: Rhodococcus rhodochrous (Prokaryotes > Bacteria > Actinomycetota > Rhodococcus)
Genes are placed on KEGG's reference pathway by orthology. The organism may not use every step.
Class: Metabolism > Xenobiotics biodegradation and metabolism

Reactions:
Trinitrotoluene => 4-Hydroxylamino-2,6-dinitrotoluene. Trinitrotoluene + 2 NADPH + 2 H+ <=> 4-Hydroxylamino-2,6-dinitrotoluene + 2 NADP+ + H2O (R08014, EC 1.-.-.-). Catalysed by N-ethylmaleimide reductase: nemA (4535765_02380).
Trinitrotoluene => 4-Hydroxylamino-2,6-dinitrotoluene. Trinitrotoluene + 2 NADH + 2 H+ <=> 4-Hydroxylamino-2,6-dinitrotoluene + 2 NAD+ + H2O (R08017, EC 1.-.-.-). Catalysed by N-ethylmaleimide reductase: nemA.
Trinitrotoluene => 2-Hydroxylamino-4,6-dinitrotoluene. Trinitrotoluene + 2 NADH + 2 H+ <=> 2-Hydroxylamino-4,6-dinitrotoluene + 2 NAD+ + H2O (R08042, EC 1.-.-.-). Catalysed by N-ethylmaleimide reductase: nemA.

Compounds on the reference map, across all species:
4-Cresol; (S)-Methylmalonate semialdehyde; 2,4-Dinitrotoluene; 2,4-Diaminotoluene; Trinitrotoluene; 4-Hydroxylamino-2,6-dinitrotoluene; 2-Hydroxylamino-4,6-dinitrotoluene; 4-Amino-2,6-dinitrotoluene; 2-Amino-4,6-dinitrotoluene; 2,4-Diamino-6-nitrotoluene; 2,6-Diamino-4-nitrotoluene; 2-Amino-4-nitrotoluene; 2,4-Diamino-6-hydroxylaminotoluene; 2,4,6-Triaminotoluene; 2,4,6-Trihydroxytoluene; 2,4-Dihydroxylamino-6-nitrotoluene; 4-Amino-2-hydroxylamino-6-nitrotoluene; 4,4',6,6'-Tetranitro-2,2'-azoxytoluene; 2,4',6,6'-Tetranitro-2',4-azoxytoluene; 2,2',6,6'-Tetranitro-4,4'-azoxytoluene; 2-Amino-5-hydroxyl-4-hydroxylamino-6-nitrotoluene; 4-Acetamido-2-amino-6-nitrotoluene; 4-Methyl-5-nitrocatechol; 2-Hydroxy-5-methylquinone; 2,4,5-Trihydroxytoluene; cis,cis-2,4-Dihydroxy-5-methyl-6-oxo-2,4-hexadienoate; 4-Amino-2-nitrotoluene

Related pathways:
Valine, leucine and isoleucine degradation; Toluene degradation
